Organism: Avena sativa

Inferred computationally, by protein orthology, from the curated rice pathway; names of forms and residue numbers follow that pathway's proteins.

Steps in order:

Reaction 1: Folatepolyglutamate(n)
Inputs: a folylpolyglutamate(n+1)
Outputs: L-Glu + a folylpolyglutamate(n)
Takes place in: cytosol
Enzyme or catalyst: Homologues of gamma-glutamyl hydrolase precursor (LOC_OS05G44130.1), gamma-glutamyl-peptidase activity (EC 3.4.19.9)
Where:
  L-Glu = L-glutamate(1-)
  Homologues of gamma-glutamyl hydrolase precursor (LOC_OS05G44130.1) = any of AVESA.00001b.r3.1Dg0001777, AVESA.00001b.r3.1Ag0003271, AVESA.00001b.r3.1Ag0001745
Followed by: step 2

Reaction 2: a folylpolyglutamate(n)+L-glutamate+ATP->a folylpolyglutamate(n+1)+phosphate+ADP
Inputs: a folylpolyglutamate(n) + L-Glu + ATP
Outputs: a folylpolyglutamate(n+1) + Pi + ADP
Takes place in: cytosol
Enzyme or catalyst: Tetrahydrofolate synthase., tetrahydrofolylpolyglutamate synthase activity (EC 6.3.2.17)
Where:
  Tetrahydrofolate synthase. = any of Homologues of folylpolyglutamate synthetase (LOC_OS10G35940.1), Homologues of folylpolyglutamate synthase (LOC_OS03G02030.1)
  Homologues of folylpolyglutamate synthetase (LOC_OS10G35940.1) = any of AVESA.00001b.r3.1Ag0000668, AVESA.00001b.r3.1Cg0001296, AVESA.00001b.r3.1Dg0000644
  Homologues of folylpolyglutamate synthase (LOC_OS03G02030.1) = any of AVESA.00001b.r3.4Ag0002643, AVESA.00001b.r3.1Dg0003602, AVESA.00001b.r3.4Cg0000885
Followed by: step 1

Members (9): AVESA.00001b.r3.1Ag0000668, AVESA.00001b.r3.1Ag0001745, AVESA.00001b.r3.1Ag0003271, AVESA.00001b.r3.1Cg0001296, AVESA.00001b.r3.1Dg0000644, AVESA.00001b.r3.1Dg0001777, AVESA.00001b.r3.1Dg0003602, AVESA.00001b.r3.4Ag0002643, AVESA.00001b.r3.4Cg0000885

Name of the pathway: Folate polyglutamylation II
Plant Reactome R-ASA-1119484; GO: tetrahydrofolylpolyglutamate biosynthetic process (GO:0046901)

Part of: Cofactor biosyntheses